Peptidoglycan biosynthesis in Thiomicrospira aerophila AL3

Class: Cell wall biogenesis. Proteins placed by automatic annotation (unreviewed entries).

Member: D-alanine--D-alanine ligase (EC 6.3.2.4). Genes: ddl (THIAE_01185, W0DQ14)
  2 D-alanine + ATP = D-alanyl-D-alanine + ADP + phosphate + H(+) [RHEA:11224]
Member: UDP-N-acetylmuramate dehydrogenase (EC 1.3.1.98). Genes: murB (THIAE_03285, W0DUH1)
  UDP-N-acetyl-alpha-D-muramate + NADP(+) = UDP-N-acetyl-3-O-(1-carboxyvinyl)-alpha-D-glucosamine + NADPH + H(+) [RHEA:12248]
Member: UDP-N-acetylmuramoyl-L-alanine--D-glutamate ligase (EC 6.3.2.9). Genes: murD (THIAE_08520, W0DTN1)
  UDP-N-acetyl-alpha-D-muramoyl-L-alanine + D-glutamate + ATP = UDP-N-acetyl-alpha-D-muramoyl-L-alanyl-D-glutamate + ADP + phosphate + H(+) [RHEA:16429]
Member: UDP-N-acetylglucosamine 1-carboxyvinyltransferase (EC 2.5.1.7). Genes: murA (THIAE_07580, W0DXD5)
  phosphoenolpyruvate + UDP-N-acetyl-alpha-D-glucosamine = UDP-N-acetyl-3-O-(1-carboxyvinyl)-alpha-D-glucosamine + phosphate [RHEA:18681]
Member: UDP-N-acetylmuramate--L-alanine ligase (EC 6.3.2.8). Genes: murC (THIAE_01180, W0DUJ9)
  UDP-N-acetyl-alpha-D-muramate + L-alanine + ATP = UDP-N-acetyl-alpha-D-muramoyl-L-alanine + ADP + phosphate + H(+) [RHEA:23372]
Member: UDP-N-acetylmuramoyl-L-alanyl-D-glutamate--2,6-diaminopimelate ligase (EC 6.3.2.13). Genes: murE (THIAE_08535, W0DT65)
  UDP-N-acetyl-alpha-D-muramoyl-L-alanyl-D-glutamate + meso-2,6-diaminopimelate + ATP = UDP-N-acetyl-alpha-D-muramoyl-L-alanyl-gamma-D-glutamyl-meso-2,6-diaminopimelate + ADP + phosphate + H(+) [RHEA:23676]
Member: peptidoglycan glycosyltransferase (EC 2.4.99.28). Genes: THIAE_00200 (W0DPI5), mrdB (THIAE_02420, W0DV90), ftsW (THIAE_08515, W0DY58)
  [GlcNAc-(1->4)-Mur2Ac(oyl-L-Ala-gamma-D-Glu-L-Lys-D-Ala-D-Ala)](n)-di-trans,octa-cis-undecaprenyl diphosphate + beta-D-GlcNAc-(1->4)-Mur2Ac(oyl-L-Ala-gamma-D-Glu-L-Lys-D-Ala-D-Ala)-di-trans,octa-cis-undecaprenyl diphosphate = [GlcNAc-(1->4)-Mur2Ac(oyl-L-Ala-gamma-D-Glu-L-Lys-D-Ala-D-Ala)](n+1)-di-trans,octa-cis-undecaprenyl diphosphate + di-trans,octa-cis-undecaprenyl diphosphate + H(+) [RHEA:23708]
Member: UDP-N-acetylmuramoyl-tripeptide--D-alanyl-D-alanine ligase (EC 6.3.2.10). Genes: murF (THIAE_08530, W0DXT6)
  D-alanyl-D-alanine + UDP-N-acetyl-alpha-D-muramoyl-L-alanyl-gamma-D-glutamyl-meso-2,6-diaminopimelate + ATP = UDP-N-acetyl-alpha-D-muramoyl-L-alanyl-gamma-D-glutamyl-meso-2,6-diaminopimeloyl-D-alanyl-D-alanine + ADP + phosphate + H(+) [RHEA:28374]
Member: phospho-N-acetylmuramoyl-pentapeptide-transferase (EC 2.7.8.13). Genes: mraY (THIAE_08525, W0DX13)
  UDP-N-acetyl-alpha-D-muramoyl-L-alanyl-gamma-D-glutamyl-meso-2,6-diaminopimeloyl-D-alanyl-D-alanine + di-trans,octa-cis-undecaprenyl phosphate = di-trans,octa-cis-undecaprenyl diphospho-N-acetyl-alpha-D-muramoyl-L-alanyl-D-glutamyl-meso-2,6-diaminopimeloyl-D-alanyl-D-alanine + UMP [RHEA:28386]
Member: undecaprenyldiphospho-muramoylpentapeptide beta-N-acetylglucosaminyltransferase (EC 2.4.1.227). Genes: murG (THIAE_08510, W0DT60)
  di-trans,octa-cis-undecaprenyl diphospho-N-acetyl-alpha-D-muramoyl-L-alanyl-D-glutamyl-meso-2,6-diaminopimeloyl-D-alanyl-D-alanine + UDP-N-acetyl-alpha-D-glucosamine = di-trans,octa-cis-undecaprenyl diphospho-[N-acetyl-alpha-D-glucosaminyl-(1->4)]-N-acetyl-alpha-D-muramoyl-L-alanyl-D-glutamyl-meso-2,6-diaminopimeloyl-D-alanyl-D-alanine + UDP + H(+) [RHEA:31227]
Other members. Genes: THIAE_02415 (W0DQA7), murJ (THIAE_02985, W0DQI5), mrdA (THIAE_02425, W0DQQ3), THIAE_09175 (W0DTY1), THIAE_03265 (W0DVA3)
